# Protein processing in endoplasmic reticulum - Actinacidiphila reveromycinica
KEGG pathway arev04141
Organism: Actinacidiphila reveromycinica (Prokaryotes > Bacteria > Actinomycetota > Actinacidiphila)
Projected from a reference pathway through KEGG orthologs, so not all of it need apply to this organism.
Class: Genetic Information Processing > Folding, sorting and degradation

[Genes]
- RVR_4617: molecular chaperone HtpG [K04079]
- RVR_409: HSP20 family protein [K13993]
